IMP biosynthesis via de novo pathway in Streptosporangium subroseum

Class: Purine metabolism. Proteins placed by automatic annotation (unreviewed entries).

Sub-pathway: IMP from 5-formamido-1-(5-phospho-D-ribosyl)imidazole-4-carboxamide
Step 1 of 1: IMP cyclohydrolase (EC 3.5.4.10); phosphoribosylaminoimidazolecarboxamide formyltransferase (EC 2.1.2.3). Genes: purH (SAMN05216276_10496, A0A239N0Q0)
  IMP + H2O = 5-formamido-1-(5-phospho-D-ribosyl)imidazole-4-carboxamide [RHEA:18445]
  (6R)-10-formyltetrahydrofolate + 5-amino-1-(5-phospho-beta-D-ribosyl)imidazole-4-carboxamide = 5-formamido-1-(5-phospho-D-ribosyl)imidazole-4-carboxamide + (6S)-5,6,7,8-tetrahydrofolate [RHEA:22192]

Sub-pathway: N(1)-(5-phospho-D-ribosyl)glycinamide from 5-phospho-alpha-D-ribose 1-diphosphate
Step 1 of 2: amidophosphoribosyltransferase (EC 2.4.2.14). Genes: purF (SAMN05216276_104348, A0A239MPU6)
  5-phospho-beta-D-ribosylamine + L-glutamate + diphosphate = 5-phospho-alpha-D-ribose 1-diphosphate + L-glutamine + H2O [RHEA:14905]
Step 2 of 2: phosphoribosylamine--glycine ligase (EC 6.3.4.13). Genes: purD (SAMN05216276_104013, A0A239MCY6)
  5-phospho-beta-D-ribosylamine + glycine + ATP = N(1)-(5-phospho-beta-D-ribosyl)glycinamide + ADP + phosphate + H(+) [RHEA:17453]

Sub-pathway: N(2)-formyl-N(1)-(5-phospho-D-ribosyl)glycinamide from N(1)-(5-phospho-D-ribosyl)glycinamide (10-formyl THF route)
Step 1 of 1: phosphoribosylglycinamide formyltransferase 1 (EC 2.1.2.2). Genes: purN (SAMN05216276_10495, A0A239MZI7)
  N(1)-(5-phospho-beta-D-ribosyl)glycinamide + (6R)-10-formyltetrahydrofolate = N(2)-formyl-N(1)-(5-phospho-beta-D-ribosyl)glycinamide + (6S)-5,6,7,8-tetrahydrofolate + H(+) [RHEA:15053]

Sub-pathway: 5-amino-1-(5-phospho-D-ribosyl)imidazole from N(2)-formyl-N(1)-(5-phospho-D-ribosyl)glycinamide
Step 1 of 2: phosphoribosylformylglycinamidine synthase (EC 6.3.5.3). Genes: purS (SAMN05216276_104328, A0A239MMJ3), purL (SAMN05216276_104331, A0A239MPR5)
  N(2)-formyl-N(1)-(5-phospho-beta-D-ribosyl)glycinamide + L-glutamine + ATP + H2O = 2-formamido-N(1)-(5-O-phospho-beta-D-ribosyl)acetamidine + L-glutamate + ADP + phosphate + H(+) [RHEA:17129]
Step 1 of 2: phosphoribosylformylglycinamidine synthase (EC 6.3.5.3); glutaminase (EC 3.5.1.2). Genes: purQ (SAMN05216276_104330, A0A239MMK6)
  N(2)-formyl-N(1)-(5-phospho-beta-D-ribosyl)glycinamide + L-glutamine + ATP + H2O = 2-formamido-N(1)-(5-O-phospho-beta-D-ribosyl)acetamidine + L-glutamate + ADP + phosphate + H(+) [RHEA:17129]
  L-glutamine + H2O = L-glutamate + NH4(+) [RHEA:15889]
Step 2 of 2: phosphoribosylformylglycinamidine cyclo-ligase (EC 6.3.3.1). Genes: purM (SAMN05216276_104350, A0A239MPW4)
  2-formamido-N(1)-(5-O-phospho-beta-D-ribosyl)acetamidine + ATP = 5-amino-1-(5-phospho-beta-D-ribosyl)imidazole + ADP + phosphate + H(+) [RHEA:23032]

Sub-pathway: 5-amino-1-(5-phospho-D-ribosyl)imidazole-4-carboxylate from 5-amino-1-(5-phospho-D-ribosyl)imidazole (N5-CAIR route)
Step 1 of 2: 5-(carboxyamino)imidazole ribonucleotide synthase (EC 6.3.4.18). Genes: purK (SAMN05216276_102750, A0A239KIU1)
  5-amino-1-(5-phospho-beta-D-ribosyl)imidazole + hydrogencarbonate + ATP = 5-carboxyamino-1-(5-phospho-D-ribosyl)imidazole + ADP + phosphate + 2 H(+) [RHEA:19317]
Step 2 of 2: 5-(carboxyamino)imidazole ribonucleotide mutase (EC 5.4.99.18). Genes: purE (SAMN05216276_102749, A0A239KGR2)
  5-carboxyamino-1-(5-phospho-D-ribosyl)imidazole + H(+) = 5-amino-1-(5-phospho-D-ribosyl)imidazole-4-carboxylate [RHEA:13193]

Sub-pathway: 5-amino-1-(5-phospho-D-ribosyl)imidazole-4-carboxamide from 5-amino-1-(5-phospho-D-ribosyl)imidazole-4-carboxylate
Step 1 of 2: phosphoribosylaminoimidazolesuccinocarboxamide synthase (EC 6.3.2.6). Genes: purC (SAMN05216276_104712, A0A239MWK4), purC (SAMN05216276_107821, A0A239P091)
  5-amino-1-(5-phospho-D-ribosyl)imidazole-4-carboxylate + L-aspartate + ATP = (2S)-2-[5-amino-1-(5-phospho-beta-D-ribosyl)imidazole-4-carboxamido]succinate + ADP + phosphate + 2 H(+) [RHEA:22628]
Step 2 of 2: adenylosuccinate lyase (EC 4.3.2.2). Genes: SAMN05216276_1021123 (A0A239J688)
  (2S)-2-[5-amino-1-(5-phospho-beta-D-ribosyl)imidazole-4-carboxamido]succinate = 5-amino-1-(5-phospho-beta-D-ribosyl)imidazole-4-carboxamide + fumarate [RHEA:23920]
  N(6)-(1,2-dicarboxyethyl)-AMP = fumarate + AMP [RHEA:16853]

Sub-pathway: formate from 10-formyl-5,6,7,8-tetrahydrofolate
Step 1 of 1: formyltetrahydrofolate deformylase (EC 3.5.1.10). Genes: purU (SAMN05216276_102662, A0A239KDQ6)
  (6R)-10-formyltetrahydrofolate + H2O = (6S)-5,6,7,8-tetrahydrofolate + formate + H(+) [RHEA:19833]
